A KEGG organism pathway
Organism: Streptomyces incarnatus (Prokaryotes > Bacteria > Actinomycetota > Streptomyces)
The steps and any description are KEGG's general ones. This genome's genes are matched to them by orthology.

[Reactions]
UDP-glucose => UDP-glucuronate. UDP-glucose + H2O + 2 NAD+ <=> UDP-glucuronate + 2 NADH + 2 H+ (R00286, EC 1.1.1.22). Catalysed by UDPglucose 6-dehydrogenase: ABB07_18090, ABB07_22690, ABB07_25630.
L-Galactose => L-Galactono-1,4-lactone. L-Galactose + NAD+ <=> L-Galactono-1,4-lactone + NADH + H+ (R07675, EC 1.1.1.122). Catalysed by D-threo-aldose 1-dehydrogenase: ABB07_03925.
D-Glucuronolactone <=> D-Glucarate. D-Glucuronolactone + NAD+ + 2 H2O <=> D-Glucarate + NADH + H+ (R02957, EC 1.2.1.3). Catalysed by aldehyde dehydrogenase (NAD+): ABB07_14390, ABB07_17185, ABB07_26725, ABB07_30080, ABB07_34795, ABB07_37995.
D-Glucarate <=> 5-Dehydro-4-deoxy-D-glucarate. D-Glucarate <=> 5-Dehydro-4-deoxy-D-glucarate + H2O (R02752, EC 4.2.1.40). Catalysed by glucarate dehydratase: ABB07_25435.
5-Dehydro-4-deoxy-D-glucarate <=> 2,5-Dioxopentanoate. 5-Dehydro-4-deoxy-D-glucarate <=> 2,5-Dioxopentanoate + H2O + CO2 (R02279, EC 4.2.1.41). Catalysed by 5-dehydro-4-deoxyglucarate dehydratase: ABB07_25430, ABB07_29040.
2,5-Dioxopentanoate <=> 2-Oxoglutarate. 2,5-Dioxopentanoate + NADP+ + H2O <=> 2-Oxoglutarate + NADPH + H+ (R00264, EC 1.2.1.3). Catalysed by aldehyde dehydrogenase (NAD+): ABB07_14390, ABB07_17185, ABB07_26725, ABB07_30080, ABB07_34795, ABB07_37995.
D-Glucarate <=> 2-Dehydro-3-deoxy-D-glucarate. D-Glucarate <=> 2-Dehydro-3-deoxy-D-glucarate + H2O (R08056, EC 4.2.1.40). Catalysed by glucarate dehydratase: ABB07_25435.
D-Galacturonate => D-Galactaro-1,5-lactone. D-Galacturonate + NAD+ <=> D-Galactaro-1,5-lactone + NADH + H+ (R10841, EC 1.1.1.203). Catalysed by uronate dehydrogenase: ABB07_29035.

This pathway is Ascorbate and aldarate metabolism - Streptomyces incarnatus.
KEGG pathway sinn00053
Class: Metabolism > Carbohydrate metabolism
